# Glyoxylate and dicarboxylate metabolism - Actinomyces graevenitzii
KEGG pathway agh00630
Organism: Actinomyces graevenitzii (Prokaryotes > Bacteria > Actinomycetota > Actinomyces)
Derived from the reference map by orthology, which does not show that the pathway is active here.
Class: Metabolism > Carbohydrate metabolism

## Reactions
- Propanoyl-CoA => (S)-Methylmalonyl-CoA. ATP + Propanoyl-CoA + HCO3- <=> ADP + Orthophosphate + (S)-Methylmalonyl-CoA (R01859, EC 6.4.1.3). Catalysed by propionyl-CoA carboxylase beta subunit: M3I41_04425; acetyl-CoA/propionyl-CoA/long-chain acyl-CoA carboxylase, biotin carboxylase, biotin carboxyl carrier protein: M3I41_04420.
- Glycine => L-Serine. 5,10-Methylenetetrahydrofolate + Glycine + H2O <=> Tetrahydrofolate + L-Serine (R00945, EC 2.1.2.1). Catalysed by glycine hydroxymethyltransferase: M3I41_06970.
- Glycine => Ammonia. Glycine + Tetrahydrofolate + NAD+ <=> 5,10-Methylenetetrahydrofolate + Ammonia + CO2 + NADH + H+ (R01221, EC 1.4.1.27). Catalysed by dihydrolipoyl dehydrogenase: lpdA (M3I41_04795).
- (S)-Malate <=> Oxaloacetate. (S)-Malate + NAD+ <=> Oxaloacetate + NADH + H+ (R00342, EC 1.1.1.37). Catalysed by malate dehydrogenase: M3I41_03070.
- 2-Oxoglutarate + Glyoxylate => 2-Hydroxy-3-oxoadipate. 2-Hydroxy-3-oxoadipate + CO2 <=> 2-Oxoglutarate + Glyoxylate (R00474, EC 2.2.1.5). Catalysed by multifunctional 2-oxoglutarate metabolism enzyme: M3I41_02915.
- L-Glutamate => L-Glutamine. ATP + L-Glutamate + Ammonia <=> ADP + Orthophosphate + L-Glutamine (R00253, EC 6.3.1.2). Catalysed by glutamine synthetase: M3I41_02135, glnA (M3I41_04840), M3I41_05075.
